# Motor proteins - Notothenia coriiceps (black rockcod)
KEGG pathway ncc04814
Organism: Notothenia coriiceps (black rockcod) (Eukaryotes > Animals > Fishes > other Teleostei)
Projected from a reference pathway through KEGG orthologs, so not all of it need apply to this organism.
Class: Cellular Processes > Cell motility

## Genes
* dctn1b (104952205): dynactin subunit 1 [K04648]
* 104955662: dynactin subunit 1-like [K04648]
* actb (104951171): actin, cytoplasmic 1 [K05692]
* 104965067: actin, cytoplasmic 3-like [K05692]
* myl1 (104953639): myosin light chain 1, skeletal muscle isoform-like [K05738]
* tnnc1b (104941073): troponin C, slow skeletal and cardiac muscles [K05865]
* tnnc1a (104958734): troponin C, slow skeletal and cardiac muscles [K05865]
* 104942540: tubulin alpha chain-like isoform X1 [K07374]
* 104945935: tubulin alpha chain-like [K07374]
* 104948347: tubulin alpha chain [K07374]
* 104949664: tubulin alpha-1A chain [K07374]
* 104964154: tubulin alpha-4A chain-like [K07374]
* 104966925: tubulin alpha chain-like [K07374]
* 104941609: tubulin beta-1 chain [K07375]
* 104942712: tubulin beta-4B chain-like isoform X1 [K07375]
* 104944630: tubulin beta-1 chain-like [K07375]
* 104947404: tubulin beta-1 chain-like [K07375]
* 104947405: tubulin beta-1 chain-like [K07375]
* 104949490: tubulin beta-2A chain isoform X1 [K07375]
* 104950599: tubulin beta-1 chain-like [K07375]
* tubb4bl (104960314): tubulin beta-4A chain [K07375]
* 104961552: tubulin beta-6 chain-like [K07375]
* 104964622: tubulin beta chain-like [K07375]
* myo3a (104942395): myosin-IIIa [K08834; EC 2.7.11.1]
* myo3b (104948275): myosin-IIIb isoform X1 [K08834; EC 2.7.11.1]
* 104947129: tropomyosin alpha-3 chain-like [K09290]
* 104947317: tropomyosin alpha-4 chain-like isoform X1 [K09290]
* myl2 (104965458): myosin regulatory light chain 2, ventricular/cardiac muscle isoform [K10351]
* myh11a (104941201): myosin-11 isoform X1 [K10352]
* 104951567: LOW QUALITY PROTEIN: myosin-9-like [K10352]
* 104951635: myosin-10-like [K10352]
* myo1ha (104945027): unconventional myosin-Ih-like [K10356]
* myo1g (104946614): unconventional myosin-Ig-like [K10356]
* myo1ca (104954468): unconventional myosin-Ic-like isoform X1 [K10356]
* myo1hb (104958914): unconventional myosin-Ih-like [K10356]
* myo1ea (104960060): unconventional myosin-Ie-like [K10356]
* myo1b (104963615): unconventional myosin-Ib isoform X1 [K10356]
* myo1f (104965714): unconventional myosin-If [K10356]
* 104966375: unconventional myosin-Id-like [K10356]
* 104940954: unconventional myosin-Va-like [K10357]
* 104946315: unconventional myosin-Va-like [K10357]
* myo5a (104960106): unconventional myosin-Va [K10357]
* myo5c (104960108): unconventional myosin-Vc isoform X1 [K10357]
* myo6b (104945555): unconventional myosin-VI [K10358]
* myo9aa (104965170): unconventional myosin-IXa [K10360]
* myo15a (104960752): unconventional myosin-XV [K10361]
* 104945687: F-actin-capping protein subunit alpha-1 [K10364]
* 104949413: F-actin-capping protein subunit alpha-2-like [K10364]
* 104955722: F-actin-capping protein subunit alpha-1-like [K10364]
* capzb (104942780): F-actin-capping protein subunit beta isoform X1 [K10365]
* 104941328: troponin I, slow skeletal muscle-like [K10371]
* tnni1a (104941560): troponin I, slow skeletal muscle [K10371]
* 104946802: troponin I, slow skeletal muscle-like [K10371]
* tnni4b.3 (104946805): troponin I, cardiac muscle-like [K10371]
* tnni4b.2 (104946813): troponin I, slow skeletal muscle-like [K10371]
* tnni1c (104957601): troponin I, slow skeletal muscle-like [K10371]
* 104958372: troponin I, slow skeletal muscle-like [K10371]
* tnnt1 (104964177): troponin T, slow skeletal muscle-like isoform X1 [K10372]
* tpm1 (104952210): tropomyosin alpha-1 chain isoform X1 [K10373]
* 104946686: tropomyosin beta chain-like [K10374]
* 104956979: tropomyosin alpha-4 chain-like [K10375]
* 104961393: tropomyosin alpha-1 chain-like [K10375]
* tubg1 (104944897): tubulin gamma-1 chain [K10389]
* tubd1 (104952774): tubulin delta chain-like [K10390]
* tube1 (104945260): tubulin epsilon chain [K10391]
* kif1b (104954115): LOW QUALITY PROTEIN: kinesin-like protein KIF1B [K10392]
* kif1ab (104957878): kinesin-like protein KIF1A isoform X1 [K10392]
* 104962102: kinesin-like protein KIF1A [K10392]
* 104962103: kinesin-like protein KIF1A [K10392]
* kif2c (104943031): kinesin-like protein KIF2C [K10393]
* kif2a (104943776): kinesin-like protein KIF2A [K10393]
* 104952330: uncharacterized protein LOC104952330 [K10393]
* 104962933: kinesin-like protein KIF2A [K10393]
* 104963575: kinesin-like protein KIF2A [K10393]
* 104952779: kinesin-1 heavy chain-like [K10396; EC 5.6.1.3]
* 104960245: kinesin heavy chain isoform 5C [K10396; EC 5.6.1.3]
* 104967131: kinesin-1 heavy chain-like [K10396; EC 5.6.1.3]
* 104967307: kinesin heavy chain isoform 5A-like [K10396; EC 5.6.1.3]
* kif5ab (104968152): kinesin heavy chain isoform 5A [K10396; EC 5.6.1.3]
* kif6 (104954620): kinesin-like protein KIF6 [K10397]
* kif9 (104955350): kinesin-like protein KIF9 isoform X1 [K10397]
* kif15 (104941881): kinesin-like protein KIF15 [K10400]
* kif18a (104965189): kinesin-like protein KIF18A [K10401]
* 104943228: kinesin-like protein KIF20A [K10402]
* kif20a (104954253): kinesin-like protein KIF20A [K10402]
* kif22 (104953232): kinesin-like protein KIF22 [K10403]
* kif26ab (104954128): kinesin-like protein KIF26A [K10404]
* 104955683: kinesin-like protein KIF26B [K10404]
* 104968261: kinesin-like protein KIF26B [K10404]
* kifc1 (104955918): kinesin-like protein KIFC1 [K10405; EC 5.6.1.4]
* si:ch211-257p13.3 (104948735): kinesin-like protein KIFC3 [K10406]
* 104961756: kinesin-like calmodulin-binding protein homolog [K10406]
* klc1b (104950010): kinesin light chain 4 isoform X1 [K10407]
* klc2 (104958422): LOW QUALITY PROTEIN: kinesin light chain 2 [K10407]
* klc3 (104964758): kinesin light chain 1-like isoform X1 [K10407]
* klc1a (104965455): kinesin light chain 1 [K10407]
* 104942548: LOW QUALITY PROTEIN: dynein heavy chain 5, axonemal-like [K10408]
* dnah5 (104944738): dynein heavy chain 5, axonemal [K10408]
* 104946214: dynein heavy chain 11, axonemal-like [K10408]
* 104949647: LOW QUALITY PROTEIN: dynein heavy chain 2, axonemal-like [K10408]
* dnah10 (104950176): dynein heavy chain 10, axonemal [K10408]
* 104950421: dynein heavy chain 2, axonemal-like [K10408]
* 104955736: LOW QUALITY PROTEIN: dynein heavy chain 11, axonemal-like [K10408]
* dnah9l (104958303): dynein beta chain, ciliary-like [K10408]
* dnah12 (104962173): dynein heavy chain 12, axonemal [K10408]
* 104966608: dynein heavy chain 6, axonemal-like [K10408]
* dnah3 (104967168): dynein heavy chain 3, axonemal [K10408]
* 104968115: dynein heavy chain 1, axonemal-like [K10408]
* dnai1.2 (104965625): dynein intermediate chain 1, axonemal [K10409]
* dnali1 (104941906): axonemal dynein light intermediate polypeptide 1 isoform X1 [K10410]
* dnal4 (104946141): dynein light chain 4, axonemal [K10412]
* dync1h1 (104968040): cytoplasmic dynein 1 heavy chain 1 [K10413]
* 104944504: cytoplasmic dynein 1 intermediate chain 2-like isoform X1 [K10415]
* dync1i2 (104948266): cytoplasmic dynein 1 intermediate chain 2 isoform X1 [K10415]
* dync1i1 (104964251): cytoplasmic dynein 1 intermediate chain 1 isoform X1 [K10415]
* dync1li2 (104947053): cytoplasmic dynein 1 light intermediate chain 2 isoform X1 [K10416]
* dynll2a (104947820): dynein light chain 2, cytoplasmic [K10418]
* dynll1 (104956690): dynein light chain 2, cytoplasmic-like [K10418]
* dynll2b (104964666): dynein light chain 2, cytoplasmic-like [K10418]
* dynlrb2 (104956540): dynein light chain roadblock-type 2 [K10419]
* dynlt3 (104950683): dynein light chain Tctex-type 3 [K10420]
* dynlt1b (104967482): dynein light chain Tctex-type 1 isoform X1 [K10420]
* dctn2 (104968148): dynactin subunit 2 isoform X1 [K10424]
* 104959842: rho-associated protein kinase 2-like [K10426]
* 104960294: dynactin subunit 4-like [K10426]
* dctn5 (104965909): dynactin subunit 5 [K10427]
* 104948498: dynactin subunit 6-like [K10428]
* dctn6 (104951384): dynactin subunit 6 [K10428]
* 104953012: centromere-associated protein E-like [K11498]
* tnnc2.2 (104946934): troponin C, skeletal muscle [K12042]
* 104959893: troponin C, skeletal muscle-like [K12042]
* 104954952: troponin I, fast skeletal muscle-like [K12043]
* 104941313: troponin T, cardiac muscle isoforms-like isoform X1 [K12045]
* tnnt2a (104941556): troponin T, cardiac muscle isoform X1 [K12045]
* tnnt2d (104946796): troponin T, cardiac muscle-like [K12045]
* 104960036: troponin T, fast skeletal muscle-like isoform X1 [K12045]
* 104943439: troponin T, fast skeletal muscle isoforms-like isoform X1 [K12046]
* 104955598: actin, alpha skeletal muscle [K12314]
* 104966012: actin, alpha cardiac [K12314]
* myo10l1 (104958717): unconventional myosin-X-like [K12559]
* myl13 (104942410): myosin light chain 3 [K12749]
* 104957373: myosin light chain 4-like [K12750]
* zgc:153867 (104956861): myosin light polypeptide 6 isoform X1 [K12751]
* myl6 (104966834): myosin light polypeptide 6-like [K12751]
* myl7 (104956792): myosin regulatory light chain 2, atrial isoform [K12754]
* myl9b (104959430): myosin regulatory light polypeptide 9 [K12755]
* myl12.1 (104949658): myosin regulatory light polypeptide 9 [K12757]
* myl12.2 (104962921): myosin regulatory light chain 2, smooth muscle minor isoform isoform X1 [K12757]
* mylpf (104943733): myosin regulatory light chain 2, skeletal muscle isoform [K12758]
* mylpfb (104946777): myosin regulatory light chain 2, skeletal muscle isoform-like [K12758]
* stard9 (104950530): StAR-related lipid transfer protein 9 [K16491]
* hook3 (104960026): protein Hook homolog 3 isoform X1 [K16536]
* actr10 (104960591): actin-related protein 10 [K16576]
* 104944434: kinesin-like protein KIF23 isoform X1 [K17387]
* kif23 (104945736): LOW QUALITY PROTEIN: kinesin-like protein KIF23 [K17387]
* myo16 (104963078): unconventional myosin-XVI [K17481]
* 104941941: myosin-7 [K17751]
* 104942661: LOW QUALITY PROTEIN: myosin-6-like [K17751]
* 104942663: LOW QUALITY PROTEIN: myosin-7-like [K17751]
* 104965207: myosin heavy chain, skeletal muscle, adult-like [K17751]
* 104941233: kinesin-like protein KIF13B [K17914]
* kif13b (104943156): kinesin-like protein KIF13B isoform X1 [K17914]
* kif13a (104948738): kinesin-like protein KIF13A [K17914]
* kif14 (104953202): kinesin-like protein KIF14 [K17915]
* kif16bb (104963457): LOW QUALITY PROTEIN: kinesin-like protein KIF16B [K17916]
* kif25 (104961976): kinesin-like protein KIF25 isoform X1 [K18627]
* kif7 (104964887): kinesin-like protein KIF7 [K18806]
* kif3b (104948516): kinesin-like protein KIF3B [K20196]
* kif3c (104942273): kinesin-like protein KIF3C [K20197]
* kif3ca (104962128): kinesin-like protein KIF3B isoform X1 [K20197]
* kif17 (104942082): kinesin-like protein KIF17 isoform X1 [K20198]
* 104951969: unconventional myosin-VIIb-like [K21868]
* kif21b (104951423): kinesin-like protein KIF21B [K24185]
* kif21a (104964808): kinesin-like protein KIF21A isoform X1 [K24185]
* kif27 (104966899): kinesin-like protein KIF27 [K24186]
* 104951262: myosin heavy chain, fast skeletal muscle-like [K24220]
* 104952491: LOW QUALITY PROTEIN: myosin heavy chain, fast skeletal muscle-like [K24220]
* 104959125: myosin heavy chain, fast skeletal muscle-like [K24220]
* 104966023: myosin-7-like isoform X1 [K24220]
* dnai3 (104946469): WD repeat-containing protein 63 [K24722]
* dnai4 (104950973): WD repeat-containing protein 78-like isoform X1 [K24723]
* kifap3a (104952137): kinesin-associated protein 3 [K25388]
* dynlt5 (104957005): tctex1 domain-containing protein 1 [K25421]
* kif19 (104961256): kinesin-like protein KIF19 [K26157]
